Polypeptide chain elongation in Lentinula edodes

Class: Protein biosynthesis. Proteins placed by automatic annotation (unreviewed entries).

Member. Genes: LENED_008604 (A0A1Q3EHK1)
  ATP + H2O = ADP + phosphate + H(+) [RHEA:13065]
Other members. Genes: MEF1 (LENED_009187, A0A1Q3EJ37)
